Oxidoreductases: acting on the CH-NH group of donors (EC 1.5) in the metabolic network bigg_iAF692 of Methanosarcina barkeri MS

- Pyrroline-5-carboxylate reductase(nadh) (P5CRx): NADH + (S)-1-pyrroline-5-carboxylate + 2 H(+) => L-proline + NAD(+) [cytoplasm]. Genes: Mbar_A0480. EC 1.5.1.2
- 5 10 methylenetetrahydrofolatereductase NADPH (MTHFR3): (6R)-5,10-methylene-5,6,7,8-tetrahydrofolate + NADPH + H(+) => (6S)-5-methyl-5,6,7,8-tetrahydrofolate + NADP(+) [cytoplasm]. Genes: Mbar_A2312. EC 1.5.1.53, 1.5.1.20
- Methylenetetrahydrofolate dehydrogenase NAD (MTHFD2i): (6R)-5,10-methylene-5,6,7,8-tetrahydrofolate + NAD(+) => NADH + (6R)-5,10-methenyltetrahydrofolate [cytoplasm]. Genes: Mbar_A2315. EC 1.5.1.15, 1.5.1.5
- Dihydrofolate reductase (DHFR): (6S)-5,6,7,8-tetrahydrofolate + NADP(+) <=> NADPH + H(+) + 7,8-dihydrofolate [cytoplasm]. EC 1.5.1.3
- Folate reductase (FOLR2): NADPH + H(+) + folate => NADP(+) + 7,8-dihydrofolate [cytoplasm]. EC 1.5.1.3
